Organism: Thiolapillus brandeum. Proteins placed by automatic annotation (unreviewed entries).

Sub-pathway: UDP-alpha-D-glucuronate from UDP-alpha-D-glucose
Step 1 of 1: UDP-glucose 6-dehydrogenase (EC 1.1.1.22). Genes: TBH_C0734 (A0A7U6JHD1)
  UDP-alpha-D-glucose + 2 NAD(+) + H2O = UDP-alpha-D-glucuronate + 2 NADH + 3 H(+) [RHEA:23596]

Pathway: UDP-alpha-D-glucuronate biosynthesis (nucleotide-sugar biosynthesis) in Thiolapillus brandeum.
